beta-Lactam resistance - Conchiformibius kuhniae
KEGG pathway ckh01501
Organism: Conchiformibius kuhniae (Prokaryotes > Bacteria > Betaproteobacteria > Conchiformibius)
Derived from the reference map by orthology, which does not show that the pathway is active here.
Class: Human Diseases > Drug resistance: antimicrobial

The beta-lactam antibiotics are the most widely used group of antibiotics, which exert their effect by interfering with the structural crosslinking of peptidoglycans in bacterial cell walls. Over the past decades, a rapid increase in the number of beta-lactam-resistant clinical isolates is observed. Bacterial resistance to beta-lactam antibiotics can be achieved by any of the following strategies: producing inactivating enzymes called beta-lactamases, altering the beta-lactam targets of penicillin-binding proteins (PBPs), reducing transport of beta-lactams into the periplasmic space via changes in porins, and using the mechanisms for exclusion of beta-lactams by way of efflux pumps. Resistance may result from intrinsic properties of organisms, through gene mutations, and through plasmid- and transposon-specified genes.

Interactions and regulation (reference wiring, genes placed by orthology)
- Key: -> activation, -| inhibition, => induced expression, =| repressed expression, --- binding, -+- dissociation, ..> indirect effect, -/- lost interaction, ... state change.
- LVJ77_06395 [porB] -> beta-Lactam antibiotics
- beta-Lactam antibiotics -| LVJ77_09980 [acrA]
- beta-Lactam antibiotics -> LVJ77_00795 [ampG]; oppF/LVJ77_06510 [oppA]/LVJ77_06570 [oppA] (indirect effect)
- oppF/LVJ77_06510 [oppA]/LVJ77_06570 [oppA] -> nagZ (indirect effect)
- LVJ77_00795 [ampG] -> nagZ (indirect effect)

Genes
- LVJ77_06395: porin [K18133]
- LVJ77_00795: MFS transporter [K08218]
- nagZ (LVJ77_05850): beta-N-acetylhexosaminidase [K01207; EC 3.2.1.52]
- LVJ77_06510: ABC transporter substrate-binding protein [K15580]
- LVJ77_06570: peptide ABC transporter substrate-binding protein [K15580]
- oppF (LVJ77_06975): murein tripeptide/oligopeptide ABC transporter ATP binding protein OppF [K10823]
- LVJ77_07780: RNA ligase RtcB family protein [K18148]
- LVJ77_09980: efflux RND transporter periplasmic adaptor subunit [K03585]
